Organism: Triticum dicoccoides
Source: MapMan bin assignment (PLAZA 5.0)

Genes assigned to this bin (2):
- TRIDC4BG030370
- RSH1 (RELA/SPOT homolog 1)

MapMan bin: Multi-process regulation > ppGpp (hyperphosphorylated guanylate) signalling > ppGpp hydrolase (RSH1)
Identifier: 27.13.3
Parent bin: Multi-process regulation > ppGpp (hyperphosphorylated guanylate) signalling
